Selenocysteinyl-tRNA(Sec) biosynthesis in Grimontia hollisae CIP 101886

Class: Aminoacyl-tRNA biosynthesis. Proteins placed by automatic annotation (unreviewed entries).

Sub-pathway: L-seryl-tRNA(Sec) from L-serine and tRNA(Sec)
Step 1 of 1: serine--tRNA ligase (EC 6.1.1.11). Genes: serS (VHA_001475, D0I6V6)
  tRNA(Sec) + L-serine + ATP = L-seryl-tRNA(Sec) + AMP + diphosphate + H(+) [RHEA:42580]
  tRNA(Ser) + L-serine + ATP = L-seryl-tRNA(Ser) + AMP + diphosphate + H(+) [RHEA:12292]
